L-leucine biosynthesis in Lutibacter agarilyticus

Class: Amino-acid biosynthesis. Proteins placed by automatic annotation (unreviewed entries).

Sub-pathway: L-leucine from 3-methyl-2-oxobutanoate
Step 2 of 4: 3-isopropylmalate dehydratase (EC 4.2.1.33). Genes: leuC (SAMN06265371_108158, A0A238Y9U6), SAMN06265371_108156 (A0A238Y9Y8)
  (2R,3S)-3-isopropylmalate = (2S)-2-isopropylmalate [RHEA:32287]
Step 3 of 4: 3-isopropylmalate dehydrogenase (EC 1.1.1.85). Genes: leuB (SAMN06265371_10880, A0A238Y6Y0), leuB (SAMN06265371_108154, A0A238YAV4)
  (2R,3S)-3-isopropylmalate + NAD(+) = 4-methyl-2-oxopentanoate + CO2 + NADH [RHEA:32271]
Step 4 of 4: branched-chain-amino-acid transaminase (EC 2.6.1.42). Genes: SAMN06265371_103356 (A0A238WLK4)
  L-valine + 2-oxoglutarate = 3-methyl-2-oxobutanoate + L-glutamate [RHEA:24813]
  L-isoleucine + 2-oxoglutarate = (S)-3-methyl-2-oxopentanoate + L-glutamate [RHEA:24801]
  L-leucine + 2-oxoglutarate = 4-methyl-2-oxopentanoate + L-glutamate [RHEA:18321]
